Novobiocin biosynthesis - Melaminivora jejuensis
KEGG pathway mje00401
Organism: Melaminivora jejuensis (Prokaryotes > Bacteria > Betaproteobacteria > Melaminivora)
Projected from a reference pathway through KEGG orthologs, so not all of it need apply to this organism.
Class: Metabolism > Biosynthesis of other secondary metabolites

## Reactions
L-Tyrosine <=> 3-(4-Hydroxyphenyl)pyruvate. L-Tyrosine + 2-Oxoglutarate <=> 3-(4-Hydroxyphenyl)pyruvate + L-Glutamate (R00734, EC 2.6.1.57, 2.6.1.9). Catalysed by histidinol-phosphate aminotransferase: LVC68_08640, hisC (LVC68_13335); aromatic-amino-acid transaminase: LVC68_10085.
Prephenate => 3-(4-Hydroxyphenyl)pyruvate. Prephenate + NAD+ <=> 3-(4-Hydroxyphenyl)pyruvate + CO2 + NADH + H+ (R01728, EC 1.3.1.12). Catalysed by prephenate dehydrogenase: LVC68_07300.
